Protein modification > glycosylation > N-linked glycosylation > dolichol-phosphate-linked oligosaccharide precursor assembly > ALG13-ALG14 UDP-N-acetylglucosamine transferase heterodimer > catalytic component ALG13
Helianthus annuus, MapMan bin assignment (PLAZA 5.0)

Identifier: 18.1.1.4.2.1
Parent bin: Protein modification > glycosylation > N-linked glycosylation > dolichol-phosphate-linked oligosaccharide precursor assembly > ALG13-ALG14 UDP-N-acetylglucosamine transferase heterodimer

Genes assigned to this bin (2):
- HanXRQChr14g0460141
- HanXRQChr04g0126711
